Organism: Eutrema salsugineum
Source: PlantRegMap
Method: promoter scan with the factor's binding motif, no further support

Genes with the motif in their promoter (687):
Thhalv10023251m.g, Thhalv10007446m.g, Thhalv10022539m.g, Thhalv10018711m.g, Thhalv10009924m.g, Thhalv10017546m.g, Thhalv10023817m.g, Thhalv10005268m.g, Thhalv10016383m.g, Thhalv10006736m.g, Thhalv10002892m.g, Thhalv10007987m.g, Thhalv10024079m.g, Thhalv10004474m.g, Thhalv10012961m.g, Thhalv10025099m.g, Thhalv10019974m.g, Thhalv10010768m.g, Thhalv10001785m.g, Thhalv10015985m.g, Thhalv10016811m.g, Thhalv10013955m.g, Thhalv10019195m.g, Thhalv10010815m.g, Thhalv10021392m.g,
Thhalv10008210m.g, Thhalv10007077m.g, Thhalv10026472m.g, Thhalv10020555m.g, Thhalv10028711m.g, Thhalv10016059m.g, Thhalv10020148m.g, Thhalv10028452m.g, Thhalv10027691m.g, Thhalv10011092m.g, Thhalv10021975m.g, Thhalv10026934m.g, Thhalv10029137m.g, Thhalv10025068m.g, Thhalv10009362m.g, Thhalv10006371m.g, Thhalv10028915m.g, Thhalv10027683m.g, Thhalv10024961m.g, Thhalv10028230m.g, Thhalv10000793m.g, Thhalv10001544m.g, Thhalv10010589m.g, Thhalv10011254m.g, Thhalv10000821m.g,
Thhalv10021527m.g, Thhalv10020013m.g, Thhalv10019799m.g, Thhalv10013122m.g, Thhalv10015568m.g, Thhalv10007219m.g, Thhalv10019066m.g, Thhalv10017159m.g, Thhalv10006703m.g, Thhalv10028802m.g, Thhalv10027255m.g, Thhalv10011933m.g, Thhalv10001287m.g, Thhalv10002579m.g, Thhalv10005544m.g, Thhalv10009688m.g, Thhalv10013038m.g, Thhalv10017586m.g, Thhalv10009143m.g, Thhalv10023949m.g, Thhalv10017846m.g, Thhalv10001700m.g, Thhalv10016348m.g, Thhalv10008472m.g, Thhalv10003348m.g,
Thhalv10022365m.g, Thhalv10005992m.g, Thhalv10028285m.g, Thhalv10028752m.g, Thhalv10025904m.g, Thhalv10027985m.g, Thhalv10002256m.g, Thhalv10023628m.g, Thhalv10006102m.g, Thhalv10025053m.g, Thhalv10006888m.g, Thhalv10027863m.g, Thhalv10023271m.g, Thhalv10011667m.g, Thhalv10024236m.g, Thhalv10010403m.g, Thhalv10028553m.g, Thhalv10022151m.g, Thhalv10022364m.g, Thhalv10005463m.g, Thhalv10028225m.g, Thhalv10028428m.g, Thhalv10007382m.g, Thhalv10019803m.g, Thhalv10000530m.g,
Thhalv10014272m.g, Thhalv10028042m.g, Thhalv10001804m.g, Thhalv10014061m.g, Thhalv10008970m.g, Thhalv10016454m.g, Thhalv10005999m.g, Thhalv10026043m.g, Thhalv10001810m.g, Thhalv10016713m.g, Thhalv10017897m.g, Thhalv10029223m.g, Thhalv10013210m.g, Thhalv10017019m.g, Thhalv10025868m.g, Thhalv10000064m.g, Thhalv10013225m.g, Thhalv10021446m.g, Thhalv10024337m.g, Thhalv10018414m.g, Thhalv10007317m.g, Thhalv10002893m.g, Thhalv10029530m.g, Thhalv10005794m.g, Thhalv10017574m.g,
Thhalv10016152m.g, Thhalv10025163m.g, Thhalv10026457m.g, Thhalv10013521m.g, Thhalv10011911m.g, Thhalv10016805m.g, Thhalv10000037m.g, Thhalv10022132m.g, Thhalv10001707m.g, Thhalv10024992m.g, Thhalv10024215m.g, Thhalv10000441m.g, Thhalv10010458m.g, Thhalv10020660m.g, Thhalv10003866m.g, Thhalv10019570m.g, Thhalv10001946m.g, Thhalv10021695m.g, Thhalv10020592m.g, Thhalv10026415m.g, Thhalv10016529m.g, Thhalv10011323m.g, Thhalv10013076m.g, Thhalv10000798m.g, Thhalv10019169m.g,
Thhalv10017879m.g, Thhalv10023416m.g, Thhalv10016819m.g, Thhalv10003805m.g, Thhalv10002379m.g, Thhalv10016154m.g, Thhalv10012237m.g, Thhalv10000260m.g, Thhalv10027097m.g, Thhalv10022924m.g, Thhalv10011754m.g, Thhalv10001363m.g, Thhalv10014778m.g, Thhalv10019495m.g, Thhalv10022370m.g, Thhalv10004992m.g, Thhalv10023978m.g, Thhalv10025216m.g, Thhalv10005308m.g, Thhalv10020905m.g, Thhalv10027666m.g, Thhalv10024156m.g, Thhalv10018989m.g, Thhalv10000988m.g, Thhalv10001326m.g,
Thhalv10026595m.g, Thhalv10005802m.g, Thhalv10012294m.g, Thhalv10023497m.g, Thhalv10013007m.g, Thhalv10022011m.g, Thhalv10027814m.g, Thhalv10011214m.g, Thhalv10003526m.g, Thhalv10006379m.g, Thhalv10026232m.g, Thhalv10018369m.g, Thhalv10014039m.g, Thhalv10017484m.g, Thhalv10024403m.g, Thhalv10027623m.g, Thhalv10008228m.g, Thhalv10021197m.g, Thhalv10018942m.g, Thhalv10001192m.g, Thhalv10018104m.g, Thhalv10024034m.g, Thhalv10009118m.g, Thhalv10006969m.g, Thhalv10003900m.g,
Thhalv10015448m.g, Thhalv10017440m.g, Thhalv10015830m.g, Thhalv10027319m.g, Thhalv10007022m.g, Thhalv10027031m.g, Thhalv10018570m.g, Thhalv10004442m.g, Thhalv10009952m.g, Thhalv10018516m.g, Thhalv10015860m.g, Thhalv10020014m.g, Thhalv10009354m.g, Thhalv10021903m.g, Thhalv10013334m.g, Thhalv10002535m.g, Thhalv10006206m.g, Thhalv10011490m.g, Thhalv10001949m.g, Thhalv10019785m.g, Thhalv10015367m.g, Thhalv10013854m.g, Thhalv10004044m.g, Thhalv10017524m.g, Thhalv10009835m.g,
Thhalv10022462m.g, Thhalv10015650m.g, Thhalv10008837m.g, Thhalv10025148m.g, Thhalv10012996m.g, Thhalv10003897m.g, Thhalv10003566m.g, Thhalv10020226m.g, Thhalv10004720m.g, Thhalv10022121m.g, Thhalv10021602m.g, Thhalv10002967m.g, Thhalv10019462m.g, Thhalv10007732m.g, Thhalv10027306m.g, Thhalv10023250m.g, Thhalv10011240m.g, Thhalv10012137m.g, Thhalv10011522m.g, Thhalv10005507m.g, Thhalv10002542m.g, Thhalv10013049m.g, Thhalv10026570m.g, Thhalv10018404m.g, Thhalv10003978m.g,
Thhalv10003670m.g, Thhalv10012027m.g, Thhalv10026243m.g, Thhalv10002896m.g, Thhalv10025961m.g, Thhalv10017987m.g, Thhalv10025146m.g, Thhalv10007493m.g, Thhalv10004197m.g, Thhalv10005108m.g, Thhalv10024349m.g, Thhalv10009132m.g, Thhalv10004872m.g, Thhalv10000669m.g, Thhalv10016809m.g, Thhalv10007616m.g, Thhalv10000196m.g, Thhalv10003629m.g, Thhalv10026274m.g, Thhalv10029272m.g, Thhalv10004509m.g, Thhalv10028706m.g, Thhalv10016866m.g, Thhalv10014088m.g, Thhalv10012651m.g,
Thhalv10009402m.g, Thhalv10025817m.g, Thhalv10012715m.g, Thhalv10025482m.g, Thhalv10028980m.g, Thhalv10012821m.g, Thhalv10018362m.g, Thhalv10022201m.g, Thhalv10005455m.g, Thhalv10022396m.g, Thhalv10027220m.g, Thhalv10004816m.g, Thhalv10005230m.g, Thhalv10020821m.g, Thhalv10028089m.g, Thhalv10018071m.g, Thhalv10023977m.g, Thhalv10027613m.g, Thhalv10008820m.g, Thhalv10023299m.g, Thhalv10002001m.g, Thhalv10020814m.g, Thhalv10002059m.g, Thhalv10027673m.g, Thhalv10027845m.g,
Thhalv10028573m.g, Thhalv10017144m.g, Thhalv10008237m.g, Thhalv10024792m.g, Thhalv10002200m.g, Thhalv10012958m.g, Thhalv10025193m.g, Thhalv10018802m.g, Thhalv10028579m.g, Thhalv10008850m.g, Thhalv10002557m.g, Thhalv10015813m.g, Thhalv10012007m.g, Thhalv10007333m.g, Thhalv10010981m.g, Thhalv10006534m.g, Thhalv10022439m.g, Thhalv10010747m.g, Thhalv10022886m.g, Thhalv10001458m.g, Thhalv10021713m.g, Thhalv10029298m.g, Thhalv10011752m.g, Thhalv10007291m.g, Thhalv10017177m.g,
Thhalv10007426m.g, Thhalv10022999m.g, Thhalv10010302m.g, Thhalv10014745m.g, Thhalv10001175m.g, Thhalv10016000m.g, Thhalv10018657m.g, Thhalv10013054m.g, Thhalv10008252m.g, Thhalv10029434m.g, Thhalv10014736m.g, Thhalv10029093m.g, Thhalv10012709m.g, Thhalv10002182m.g, Thhalv10013860m.g, Thhalv10024529m.g, Thhalv10000157m.g, Thhalv10006041m.g, Thhalv10004160m.g, Thhalv10025254m.g, Thhalv10000186m.g, Thhalv10023807m.g, Thhalv10016845m.g, Thhalv10002984m.g, Thhalv10008158m.g,
Thhalv10001716m.g, Thhalv10015790m.g, Thhalv10000019m.g, Thhalv10019566m.g, Thhalv10026930m.g, Thhalv10008752m.g, Thhalv10020508m.g, Thhalv10000301m.g, Thhalv10001921m.g, Thhalv10014415m.g, Thhalv10022440m.g, Thhalv10024715m.g, Thhalv10015340m.g, Thhalv10011035m.g, Thhalv10004761m.g, Thhalv10012514m.g, Thhalv10008938m.g, Thhalv10004358m.g, Thhalv10011886m.g, Thhalv10015018m.g, Thhalv10013420m.g, Thhalv10001908m.g, Thhalv10016967m.g, Thhalv10005392m.g, Thhalv10006798m.g,
Thhalv10015781m.g, Thhalv10011479m.g, Thhalv10004183m.g, Thhalv10026788m.g, Thhalv10016737m.g, Thhalv10002313m.g, Thhalv10016993m.g, Thhalv10027277m.g, Thhalv10017820m.g, Thhalv10002625m.g, Thhalv10026632m.g, Thhalv10010182m.g, Thhalv10019183m.g, Thhalv10002124m.g, Thhalv10026511m.g, Thhalv10011376m.g, Thhalv10011392m.g, Thhalv10018596m.g, Thhalv10021885m.g, Thhalv10016770m.g, Thhalv10023613m.g, Thhalv10018319m.g, Thhalv10018129m.g, Thhalv10017611m.g, Thhalv10001408m.g,
Thhalv10019535m.g, Thhalv10011997m.g, Thhalv10026172m.g, Thhalv10018229m.g, Thhalv10006200m.g, Thhalv10027439m.g, Thhalv10006634m.g, Thhalv10000756m.g, Thhalv10007516m.g, Thhalv10022958m.g, Thhalv10022979m.g, Thhalv10006264m.g, Thhalv10000887m.g, Thhalv10009331m.g, Thhalv10003812m.g, Thhalv10022149m.g, Thhalv10007268m.g, Thhalv10027043m.g, Thhalv10018206m.g, Thhalv10004419m.g, Thhalv10021354m.g, Thhalv10019879m.g, Thhalv10029356m.g, Thhalv10011990m.g, Thhalv10012956m.g,
Thhalv10006289m.g, Thhalv10027142m.g, Thhalv10022074m.g, Thhalv10000230m.g, Thhalv10017523m.g, Thhalv10018047m.g, Thhalv10027425m.g, Thhalv10028639m.g, Thhalv10008219m.g, Thhalv10020859m.g, Thhalv10006364m.g, Thhalv10021971m.g, Thhalv10007042m.g, Thhalv10020134m.g, Thhalv10015877m.g, Thhalv10029147m.g, Thhalv10005251m.g, Thhalv10002274m.g, Thhalv10019614m.g, Thhalv10012976m.g, Thhalv10013378m.g, Thhalv10009456m.g, Thhalv10002942m.g, Thhalv10021129m.g, Thhalv10009912m.g,
Thhalv10009776m.g, Thhalv10010919m.g, Thhalv10009795m.g, Thhalv10027175m.g, Thhalv10001917m.g, Thhalv10002828m.g, Thhalv10008133m.g, Thhalv10007620m.g, Thhalv10003883m.g, Thhalv10014771m.g, Thhalv10000438m.g, Thhalv10029381m.g, Thhalv10027846m.g, Thhalv10001634m.g, Thhalv10027183m.g, Thhalv10024532m.g, Thhalv10005344m.g, Thhalv10026175m.g, Thhalv10015758m.g, Thhalv10028570m.g, Thhalv10019742m.g, Thhalv10017916m.g, Thhalv10015480m.g, Thhalv10018306m.g, Thhalv10009555m.g,
Thhalv10024850m.g, Thhalv10017751m.g, Thhalv10011741m.g, Thhalv10011870m.g, Thhalv10003837m.g, Thhalv10013240m.g, Thhalv10016258m.g, Thhalv10023295m.g, Thhalv10000857m.g, Thhalv10011337m.g, Thhalv10022652m.g, Thhalv10008445m.g, Thhalv10000008m.g, Thhalv10027007m.g, Thhalv10010305m.g, Thhalv10001343m.g, Thhalv10014073m.g, Thhalv10007025m.g, Thhalv10011169m.g, Thhalv10012159m.g, Thhalv10025406m.g, Thhalv10000580m.g, Thhalv10004902m.g, Thhalv10000310m.g, Thhalv10026850m.g,
Thhalv10019627m.g, Thhalv10027982m.g, Thhalv10026760m.g, Thhalv10009258m.g, Thhalv10016536m.g, Thhalv10006479m.g, Thhalv10005280m.g, Thhalv10020440m.g, Thhalv10012487m.g, Thhalv10014820m.g, Thhalv10012022m.g, Thhalv10000630m.g, Thhalv10014414m.g, Thhalv10027067m.g, Thhalv10002233m.g, Thhalv10000920m.g, Thhalv10009594m.g, Thhalv10010059m.g, Thhalv10002799m.g, Thhalv10011363m.g, Thhalv10024033m.g, Thhalv10003587m.g, Thhalv10019732m.g, Thhalv10014503m.g, Thhalv10006234m.g,
Thhalv10022907m.g, Thhalv10019931m.g, Thhalv10007578m.g, Thhalv10018394m.g, Thhalv10017360m.g, Thhalv10006265m.g, Thhalv10017883m.g, Thhalv10004698m.g, Thhalv10011277m.g, Thhalv10004522m.g, Thhalv10025890m.g, Thhalv10018564m.g, Thhalv10009723m.g, Thhalv10028436m.g, Thhalv10002531m.g, Thhalv10001792m.g, Thhalv10021481m.g, Thhalv10002683m.g, Thhalv10001419m.g, Thhalv10027488m.g, Thhalv10001714m.g, Thhalv10017284m.g, Thhalv10026627m.g, Thhalv10022687m.g, Thhalv10001467m.g,
Thhalv10020220m.g, Thhalv10019610m.g, Thhalv10027248m.g, Thhalv10013617m.g, Thhalv10015515m.g, Thhalv10019855m.g, Thhalv10009630m.g, Thhalv10015378m.g, Thhalv10013823m.g, Thhalv10025168m.g, Thhalv10014522m.g, Thhalv10012735m.g, Thhalv10007138m.g, Thhalv10015358m.g, Thhalv10010467m.g, Thhalv10006410m.g, Thhalv10023927m.g, Thhalv10021887m.g, Thhalv10021168m.g, Thhalv10004797m.g, Thhalv10027297m.g, Thhalv10005113m.g, Thhalv10019984m.g, Thhalv10013727m.g, Thhalv10002955m.g,
Thhalv10001286m.g, Thhalv10004428m.g, Thhalv10028133m.g, Thhalv10003224m.g, Thhalv10015808m.g, Thhalv10012634m.g, Thhalv10027834m.g, Thhalv10025011m.g, Thhalv10002989m.g, Thhalv10006294m.g, Thhalv10013014m.g, Thhalv10002058m.g, Thhalv10027452m.g, Thhalv10010881m.g, Thhalv10002910m.g, Thhalv10008780m.g, Thhalv10015989m.g, Thhalv10018575m.g, Thhalv10024062m.g, Thhalv10001029m.g, Thhalv10026579m.g, Thhalv10008721m.g, Thhalv10018022m.g, Thhalv10020685m.g, Thhalv10019230m.g,
Thhalv10026841m.g, Thhalv10004607m.g, Thhalv10028238m.g, Thhalv10001380m.g, Thhalv10021952m.g, Thhalv10002446m.g, Thhalv10021830m.g, Thhalv10004508m.g, Thhalv10022231m.g, Thhalv10008608m.g, Thhalv10013879m.g, Thhalv10027929m.g, Thhalv10019986m.g, Thhalv10009533m.g, Thhalv10006650m.g, Thhalv10002553m.g, Thhalv10026793m.g, Thhalv10007757m.g, Thhalv10009224m.g, Thhalv10017885m.g, Thhalv10003391m.g, Thhalv10001435m.g, Thhalv10002573m.g, Thhalv10010446m.g, Thhalv10027566m.g,
Thhalv10016794m.g, Thhalv10011861m.g, Thhalv10011801m.g, Thhalv10019119m.g, Thhalv10025774m.g, Thhalv10009868m.g, Thhalv10024596m.g, Thhalv10004403m.g, Thhalv10015039m.g, Thhalv10002659m.g, Thhalv10020240m.g, Thhalv10029466m.g, Thhalv10017130m.g, Thhalv10020683m.g, Thhalv10026821m.g, Thhalv10007233m.g, Thhalv10025778m.g, Thhalv10014572m.g, Thhalv10018817m.g, Thhalv10025659m.g, Thhalv10018840m.g, Thhalv10022140m.g, Thhalv10018610m.g, Thhalv10028246m.g, Thhalv10018961m.g,
Thhalv10018344m.g, Thhalv10024619m.g, Thhalv10012679m.g, Thhalv10024312m.g, Thhalv10000203m.g, Thhalv10008448m.g, Thhalv10005099m.g, Thhalv10006501m.g, Thhalv10010499m.g, Thhalv10012909m.g, Thhalv10021841m.g, Thhalv10027076m.g, Thhalv10024275m.g, Thhalv10013050m.g, Thhalv10008116m.g, Thhalv10014571m.g, Thhalv10016281m.g, Thhalv10023098m.g, Thhalv10013523m.g, Thhalv10022727m.g, Thhalv10006645m.g, Thhalv10025610m.g, Thhalv10024531m.g, Thhalv10029345m.g, Thhalv10010060m.g,
Thhalv10027651m.g, Thhalv10026095m.g, Thhalv10002878m.g, Thhalv10014562m.g, Thhalv10024243m.g, Thhalv10023355m.g, Thhalv10002901m.g, Thhalv10007581m.g, Thhalv10022679m.g, Thhalv10008627m.g, Thhalv10028897m.g, Thhalv10006594m.g

Regulon: Thhalv10001791m.g targets
